MapMan bin: Photosynthesis > photophosphorylation > photosystem II > assembly > assembly factor (Psb32)
Species: Citrus clementina
Database: MapMan bin assignment (PLAZA 5.0)
Identifier: 1.1.1.3.12
Parent bin: Photosynthesis > photophosphorylation > photosystem II > assembly

Genes assigned to this bin (1):
- LOC18040242 (UPF0603 protein At1g54780, chloroplastic)
